Glycine biosynthesis in Chryseobacterium formosense

Class: Amino-acid biosynthesis. Proteins placed by automatic annotation (unreviewed entries).

Sub-pathway: glycine from L-serine
Step 1 of 1: glycine hydroxymethyltransferase (EC 2.1.2.1). Genes: glyA (IX39_06690, A0A085Z7C6)
  (6R)-5,10-methylene-5,6,7,8-tetrahydrofolate + glycine + H2O = (6S)-5,6,7,8-tetrahydrofolate + L-serine [RHEA:15481]
